Organism: Chlamydomonas reinhardtii
Source: MapMan bin assignment (PLAZA 5.0)

Genes assigned to this bin (1):
- CHLRE_14g628800v5 (uncharacterized protein)

MapMan bin: Protein modification > targeting peptide maturation > endomembrane system > site-1 protease (S1P)
Identifier: 18.11.1.2
Parent bin: Protein modification > targeting peptide maturation > endomembrane system
